Organism: Rubrobacter taiwanensis. Proteins placed by automatic annotation (unreviewed entries).

Member: aconitate hydratase (EC 4.2.1.3). Genes: E0L93_00360 (A0A4R1BSB6)
  citrate = D-threo-isocitrate [RHEA:10336]
Member: 3-isopropylmalate dehydratase (EC 4.2.1.33). Genes: leuC (E0L93_01430, A0A4V2NXA8)
  (2R,3S)-3-isopropylmalate = (2S)-2-isopropylmalate [RHEA:32287]

Pathway: propanoate degradation (organic acid metabolism) in Rubrobacter taiwanensis.
